Organism: Lachnoanaerobaculum gingivalis. Proteins placed by automatic annotation (unreviewed entries).

Sub-pathway: uracil from uridine (phosphorylase route)
Step 1 of 1: uridine phosphorylase (EC 2.4.2.3); pyrimidine-nucleoside phosphorylase (EC 2.4.2.2). Genes: udp (EHV10_00140, A0A3P3QZF5)
  uridine + phosphate = alpha-D-ribose 1-phosphate + uracil [RHEA:24388]

Sub-pathway: UMP from uracil
Step 1 of 1: uracil phosphoribosyltransferase (EC 2.4.2.9). Genes: upp (EHV10_09265, A0A3P3QV81)
  UMP + diphosphate = 5-phospho-alpha-D-ribose 1-diphosphate + uracil [RHEA:13017]

Pathway: UMP biosynthesis via salvage pathway (pyrimidine metabolism) in Lachnoanaerobaculum gingivalis.
